Organism: Chlamydomonas reinhardtii
Source: MapMan bin assignment (MapMan 3, JGI v5.5)

Genes assigned to this bin (17):
- CHLRE_10g463600v5 (uncharacterized protein)
- CHLRE_16g688700v5 (uncharacterized protein)
- CHLRE_11g474950v5 (uncharacterized protein)
- CHLRE_11g480250v5 (uncharacterized protein)
- CHLRE_01g005200v5 (uncharacterized protein)
- CHLRE_17g735600v5 (uncharacterized protein)
- CHLRE_07g350000v5 (uncharacterized protein)
- CHLRE_14g611552v5 (uncharacterized protein)
- CHLRE_03g174950v5 (uncharacterized protein)
- CHLRE_01g018350v5 (uncharacterized protein)
- CHLRE_14g622800v5 (uncharacterized protein)
- CHLRE_07g348550v5 (uncharacterized protein)
- CHLRE_03g174900v5 (uncharacterized protein)
- CHLRE_01g004550v5 (uncharacterized protein)
- CHLRE_09g390541v5 (uncharacterized protein)
- CHLRE_13g579500v5 (uncharacterized protein)
- CHLRE_09g391838v5 (uncharacterized protein)

Further genes annotated to more specific terms (18):
- CHLRE_01g002400v5 (uncharacterized protein)
- CHLRE_01g028250v5 (uncharacterized protein)
- CHLRE_01g038900v5 (uncharacterized protein)
- CHLRE_03g144524v5 (uncharacterized protein)
- CHLRE_03g193500v5 (uncharacterized protein)
- CHLRE_05g234801v5 (uncharacterized protein)
- CHLRE_05g248200v5 (uncharacterized protein)
- CHLRE_06g275150v5 (uncharacterized protein)
- CHLRE_07g316526v5 (uncharacterized protein)
- CHLRE_07g322900v5 (uncharacterized protein)
- CHLRE_07g325150v5 (uncharacterized protein)
- CHLRE_09g390615v5 (uncharacterized protein)
- CHLRE_09g391986v5 (uncharacterized protein)
- CHLRE_12g498750v5 (uncharacterized protein)
- CHLRE_12g504350v5 (uncharacterized protein)
- CHLRE_12g541352v5 (uncharacterized protein)
- CHLRE_17g698600v5 (uncharacterized protein)
- CHLRE_17g718600v5 (uncharacterized protein)

MapMan bin: lipid metabolism > lipid degradation > lipases
Identifier: 11.9.2
Parent bin: lipid metabolism > lipid degradation
Child terms with annotated genes: lipid metabolism > lipid degradation > lipases > triacylglycerol lipase (12); lipid metabolism > lipid degradation > lipases > acylglycerol lipase (3); lipid metabolism > lipid degradation > lipases > triacylglycerol lipase;lipid metabolism (2); lipid metabolism > lipid degradation > lipases > acylglycerol lipase;lipid metabolism (1)
